Organism: Thermococcus thioreducens. Proteins placed by automatic annotation (unreviewed entries).

Sub-pathway: L-tryptophan from chorismate
Step 5 of 5: tryptophan synthase (EC 4.2.1.20). Genes: trpB (A3L14_02965, A0A0Q2M1E1)
  (1S,2R)-1-C-(indol-3-yl)glycerol 3-phosphate + L-serine = D-glyceraldehyde 3-phosphate + L-tryptophan + H2O [RHEA:10532]

Pathway: L-tryptophan biosynthesis (amino-acid biosynthesis) in Thermococcus thioreducens.
